Mitophagy - yeast - Wallemia ichthyophaga
KEGG pathway wic04139
Organism: Wallemia ichthyophaga (Eukaryotes > Fungi > Basidiomycetes > Wallemiomycetes)
Derived from the reference map by orthology, which does not show that the pathway is active here.
Class: Cellular Processes > Transport and catabolism

Interactions and regulation (reference wiring, genes placed by orthology)
  Sirolimus (JAN/USAN/INN) is linked to J056_000835 [MTOR] (relation type not given).
  J056_000835 [MTOR] activates the complex of J056_001379 [SNRPD3] + J056_000231 [SIN3A].
  J056_002820 [SSK1] indirectly activates J056_002311 [PBS2].
  J056_002311 [PBS2] activates J056_002786 [P38]/J056_003708 [P38] by phosphorylation.
  J056_002786 [P38]/J056_003708 [P38] indirectly activates J056_002736 [CSNK2A]/J056_003408 [CSNK2B].
  J056_004760 [FIS1] activates J056_001121 [DNM1L].
  J056_001121 [DNM1L] activates J056_000615 [ATG11].
  The complex of J056_001534 [MDM34] + J056_003006 [MDM10] + J056_000795 [MDM12] + J056_002979 [MMM1] activates J056_001121 [DNM1L].

Genes
  J056_000835: Phosphatidylinositol 3-kinase tor2 [K07203; EC 2.7.11.1]
  J056_001379: Small nuclear ribonucleoprotein Sm D3 [K11088]
  J056_000231: Paired amphipathic helix protein pst1 [K11644]
  J056_001948: Protein kinase -like protein [K02677; EC 2.7.11.13]
  J056_001989: MAP kinase kinase skh1/pek1 [K08294; EC 2.7.12.2]
  J056_002820: Response regulator mcs4 [K11233]
  J056_002311: Protein kinase wis1 [K11227; EC 2.7.12.2]
  J056_002786: Mitogen-activated protein kinase HOG1 [K04441; EC 2.7.11.24]
  J056_003708: Mitogen-activated protein kinase HOG1 [K04441; EC 2.7.11.24]
  J056_002736: Casein kinase II subunit alpha [K03097; EC 2.7.11.1]
  J056_003408: Casein kinase II subunit beta-1 [K03115]
  J056_004760: Mitochondria fission 1 protein [K17969]
  J056_001121: Dynamin-like protein C12C2.08 [K17065; EC 3.6.5.5]
  J056_000615: Autophagy-related protein 11 [K08330]
  J056_001534: hypothetical protein [K17775]
  J056_003006: hypothetical protein [K17774]
  J056_000795: hypothetical protein [K17765]
  J056_002979: hypothetical protein [K17764]
  J056_004550: Serine/threonine-protein kinase ATG1 [K08269; EC 2.7.11.1]
  J056_000698: Protein phosphatase 2C-like protein 4 [K19708; EC 3.1.3.16, 3.1.3.43]
  J056_001123: Phosphatidylinositol 4-phosphate 5-kinase its3 [K00889; EC 2.7.1.68]
  J056_000514: hypothetical protein [K18191]
  J056_002413: hypothetical protein [K02332; EC 2.7.7.7]
  J056_000274: hypothetical protein [K17800]
  J056_001529: hypothetical protein [K17800]
  J056_001624: putative ubiquitin carboxyl-terminal hydrolase 3 [K11841; EC 3.4.19.12]
